Biosynthesis of unsaturated fatty acids in Tsukamurella asaccharolytica
Subsystem of 2592067.3 (emmamglass/ProbioticsAndWomensHealth), a genome-scale metabolic model of Tsukamurella asaccharolytica. It holds 5 reactions and 24 genes.
The model file names no subsystems; reactions are grouped by the subsystem or pathway that their identifiers have in BiGG, VMH, KEGG or MetaCyc, so a group may be only a fragment of its pathway.
The model names genes by KEGG entries, such as tpr:Tpau_0427. These are probably homologs, not this organism's own genes.

1. rxn07573, EC 1.1.1.-
   3-Oxostearoyl-CoA + NADPH + H+ <-> 3-Hydroxystearoyl-CoA + NADP  (cytosol)
   Genes: tpr:Tpau_0427 or tsm:ASU32_02815 or malu:KU6B_16990 or srub:C2R22_15525 or daa:AKL17_2210 or psul:AU252_02105 or tsm:ASU32_09995 or sma:SAVERM_2370 or amd:AMED_4941 or coh:EAV92_18550 or dwd:DSCW_59070 or fll:EI427_03530 or pmad:BAY61_15975 or pln:Plano_1518 or tsm:ASU32_21845 or dwd:DSCW_59060 or rhq:IM25_17640 or pyg:AWM70_19180 or bsd:BLASA_4409 or psty:BFS30_06510

2. rxn07725, EC 4.2.1.-
   (6Z,9Z,12Z,15Z,18Z,21Z)-3-Hydroxytetracosahexa-6,9,12,15,18,21- enoyl-CoA <-> H2O + (2E,6Z,9Z,12Z,15Z,18Z,21Z)-Tetracosahepta-2,6,9,12,15,18,21-enoyl- CoA  (cytosol)
   Genes: tsm:ASU32_23720 or tsm:ASU32_01915

3. rxn07724, EC 1.3.3.6
   (2E,6Z,9Z,12Z,15Z,18Z,21Z)-Tetracosahepta-2,6,9,12,15,18,21-enoyl- CoA + FADH2 -> (6Z,9Z,12Z,15Z,18Z,21Z)-Tetracosahexaenoyl-CoA + FAD  (cytosol)
   Genes: tsm:ASU32_03510 or cdo:CDOO_09020

4. rxn07741, EC 4.2.1.-
   (6Z,9Z,12Z,15Z,18Z)-3-Hydroxytetracosapenta-6,9,12,15,18-enoyl-CoA <-> H2O + (2E,6Z,9Z,12Z,15Z,18Z)-Tetracosahexa-2,6,9,12,15,18-enoyl-CoA  (cytosol)
   Genes: tsm:ASU32_23720 or tsm:ASU32_01915

5. rxn07740, EC 1.3.3.6
   (2E,6Z,9Z,12Z,15Z,18Z)-Tetracosahexa-2,6,9,12,15,18-enoyl-CoA + FADH2 -> (6Z,9Z,12Z,15Z,18Z)-Tetracosapentaenoyl-CoA + FAD  (cytosol)
   Genes: tsm:ASU32_03510 or cdo:CDOO_09020